Gemmobacter-aquarius (paromita98/RECONSTRUCTION-OF-GENOME-SCALE-METABOLIC-MODEL): long chain fatty acid ester synthesis (engineered)
Organism: Paragemmobacter aquarius
37 reactions and 1 gene.

1. pyruvate:thiamin diphosphate acetaldehydetransferase (decarboxylating), EC 2.2.1.6, 4.1.3.18
   H+ + Pyruvate + TPP -> CO2 + 2-Hydroxyethyl-ThPP  (cytosol)
   Genes: NZ_CP028918_1_1939877_1941601

2. rxn00544, EC 4.1.1.1
   TPP + Acetaldehyde <-> 2-Hydroxyethyl-ThPP  (cytosol)

3. pyruvate carboxy-lyase (acetaldehyde-forming), EC 4.1.1.1
   H+ + Pyruvate -> CO2 + Acetaldehyde  (cytosol)

4. Butanoate:CoA ligase (AMP-forming), EC 6.2.1.3
   ATP + CoA + Butyrate -> PPi + H+ + AMP + Butyryl-CoA  (cytosol)

5. Palmitate:CoA ligase (AMP-forming), EC 6.2.1.3
   ATP + CoA + Palmitate -> PPi + H+ + AMP + Palmitoyl-CoA  (cytosol)

6. FACOAL140(ISO), EC 6.2.1.3
   ATP + CoA + fa1 -> PPi + AMP + fa1coa  (cytosol)

7. FACOAL150(anteiso), EC 6.2.1.3
   ATP + CoA + fa4 -> PPi + AMP + fa4coa  (cytosol)

8. FACOAL150(ISO), EC 6.2.1.3
   ATP + CoA + fa3 -> PPi + AMP + fa3coa  (cytosol)

9. FACOAL160(ISO), EC 6.2.1.3
   ATP + CoA + fa6 -> PPi + AMP + fa6coa  (cytosol)

10. FACOAL170(anteiso), EC 6.2.1.3
   ATP + CoA + fa12 -> PPi + AMP + fa12coa  (cytosol)

11. FACOAL170(ISO), EC 6.2.1.3
   ATP + CoA + fa11 -> PPi + AMP + fa11coa  (cytosol)

12. acyl-coenzyme A ligase, EC 6.2.1.3
   ATP + CoA + Myristic acid -> PPi + H+ + AMP + Myristoyl-CoA  (cytosol)

13. fatty-acid-CoA ligase (decanoate transport via vectoral Co-A coupling), EC 6.2.1.3
   ATP [cytosol] + CoA [cytosol] + H+ [extracellular space] + Decanoate [extracellular space] -> PPi [cytosol] + 2 H+ [cytosol] + AMP [cytosol] + Decanoyl-CoA [cytosol]

14. fatty-acid-CoA ligase (dodecanoate transport via vectoral Co-A coupling), EC 6.2.1.3
   ATP [cytosol] + CoA [cytosol] + H+ [extracellular space] + ddca [extracellular space] -> PPi [cytosol] + 2 H+ [cytosol] + AMP [cytosol] + Lauroyl-CoA [cytosol]

15. fatty-acid-CoA ligase (tetradecanoate transport via vectoral Co-A coupling), EC 6.2.1.3
   ATP [cytosol] + CoA [cytosol] + H+ [extracellular space] + Myristic acid [extracellular space] -> PPi [cytosol] + 2 H+ [cytosol] + AMP [cytosol] + Myristoyl-CoA [cytosol]

16. fatty-acid-CoA ligase (tetradecenoate transport via vectoral Co-A coupling), EC 6.2.1.3
   ATP [cytosol] + CoA [cytosol] + H+ [extracellular space] + tetradecenoate [extracellular space] -> PPi [cytosol] + H+ [cytosol] + AMP [cytosol] + Tetradecenoyl-CoA [cytosol]

17. fatty-acid-CoA ligase (hexadecanoate transport via vectoral Co-A coupling), EC 6.2.1.3
   ATP [cytosol] + CoA [cytosol] + H+ [extracellular space] + Palmitate [extracellular space] -> PPi [cytosol] + 2 H+ [cytosol] + AMP [cytosol] + Palmitoyl-CoA [cytosol]

18. fatty-acid-CoA ligase (hexadecenoate transport via vectoral Co-A coupling), EC 6.2.1.3
   ATP [cytosol] + CoA [cytosol] + H+ [extracellular space] + hexadecenoate [extracellular space] -> PPi [cytosol] + H+ [cytosol] + AMP [cytosol] + Hexadecenoyl-CoA [cytosol]

19. fatty-acid-CoA ligase (octadecanoate transport via vectoral Co-A coupling), EC 6.2.1.3
   ATP [cytosol] + CoA [cytosol] + H+ [extracellular space] + ocdca [extracellular space] -> PPi [cytosol] + 2 H+ [cytosol] + AMP [cytosol] + strcoa [cytosol]

20. fatty-acid-CoA ligase (octadecenoate transport via vectoral Co-A coupling), EC 6.2.1.3
   ATP [cytosol] + CoA [cytosol] + H+ [extracellular space] + octadecenoate [extracellular space] -> PPi [cytosol] + H+ [cytosol] + AMP [cytosol] + Octadecenoyl-CoA [cytosol]

21. fatty-acid-CoA ligase (hexanoate transport via vectoral Co-A coupling), EC 6.2.1.3
   ATP [cytosol] + CoA [cytosol] + H+ [extracellular space] + Hexanoate [extracellular space] -> PPi [cytosol] + 2 H+ [cytosol] + AMP [cytosol] + Hexanoyl-CoA [cytosol]

22. fatty-acid-CoA ligase (octanoate transport via vectoral Co-A coupling), EC 6.2.1.3
   ATP [cytosol] + CoA [cytosol] + H+ [extracellular space] + octanoate [extracellular space] -> PPi [cytosol] + 2 H+ [cytosol] + AMP [cytosol] + Octanoyl-CoA [cytosol]

23. octanoyl-CoA ligase, EC 6.2.1.3
   ATP + CoA + octanoate -> PPi + H+ + AMP + Octanoyl-CoA  (cytosol)

24. fatty-acid--CoA ligase (octadecynoate), EC 6.2.1.3
   ATP + CoA + octadecynoate -> PPi + AMP + Octadecynoyl-CoA  (cytosol)

25. acyl-coenzyme A ligase, EC 6.2.1.3
   ATP + CoA + ocdca -> PPi + H+ + AMP + strcoa  (cytosol)

26. acyl-coenzyme A ligase, EC 6.2.1.3
   ATP + CoA + ddca -> PPi + H+ + AMP + Lauroyl-CoA  (cytosol)

27. fatty-acid--CoA ligase (decanoate), peroxisomal, EC 6.2.1.3
   ATP + CoA + Decanoate -> PPi + H+ + AMP + Decanoyl-CoA  (cytosol)

28. fatty-acid--CoA ligase (Iso-C16:1), EC 6.2.1.3
   ATP + CoA + Fatty acid (Iso-C16:1) <-> PPi + H+ + AMP + Iso-C16:1 CoA  (cytosol)

29. fatty-acid--CoA ligase (anteiso-C17:1), EC 6.2.1.3
   ATP + CoA + Fatty acid (Anteiso-C17:1) <-> PPi + H+ + AMP + Anteiso-C17:1 CoA  (cytosol)

30. fatty-acid--CoA ligase (Iso-C17:1), EC 6.2.1.3
   ATP + CoA + Fatty acid (Iso-C17:1) <-> PPi + H+ + AMP + Iso-C17:1 CoA  (cytosol)

31. fatty-acid--CoA ligase (Iso-C14:0), EC 6.2.1.3
   ATP + CoA + fa1 -> PPi + AMP + Iso-C14:0 CoA  (cytosol)

32. fatty-acid--CoA ligase (anteiso-C15:0), EC 6.2.1.3
   ATP + CoA + fa4 -> PPi + AMP + Anteiso-C15:0 CoA  (cytosol)

33. fatty-acid--CoA ligase (Iso-C15:0), EC 6.2.1.3
   ATP + CoA + fa3 -> PPi + AMP + Iso-C15:0 CoA  (cytosol)

34. fatty-acid--CoA ligase (Iso-C16:0), EC 6.2.1.3
   ATP + CoA + fa6 -> PPi + AMP + Iso-C16:0 CoA  (cytosol)

35. fatty-acid--CoA ligase (Iso-C17:0), EC 6.2.1.3
   ATP + CoA + fa11 -> PPi + AMP + Iso-C17:0 CoA  (cytosol)

36. acyl coa transferase (c18:1(c9)), EC 6.2.1.3
   ATP + CoA + Oleate -> PPi + H+ + AMP + cis-octadec-9-enoyl-coa  (cytosol)

37. 4-Methyl-2-oxopentanoate decarboxylase, EC 4.1.1.1
   H+ + 4MOP -> CO2 + 3-Methylbutanal  (cytosol)